Lipid metabolism > phytosterol biosynthesis > plant sterol pathway > sterol delta8-delta7 isomerase
Cucumis sativus L., MapMan bin assignment (PLAZA 5.0)

Identifier: 5.5.1.4
Parent bin: Lipid metabolism > phytosterol biosynthesis > plant sterol pathway

Genes assigned to this bin (1):
- CsaV3_4G002070
